AGORA2 Staphylococcus hominis VCU122: Glycerophospholipid metabolism (part 1 of 2)
Organism: Staphylococcus hominis VCU122
168 reactions and 52 genes.

1. 14-methyl-hexa-decanoyl-ACP[acyl-carrier-protein] transferase (AIHPDCOATA), EC 2.3.1.180
   14-methyl-hexa-decanoyl-ACP + CoA <=> acyl carrier protein + fa12coa,Anteiso-C17:0 CoA Anteisoheptadecanoyl-CoA  (cytosol)
   Genes: SEVCU122_RS09720 or WP_002448827.1
   MetaNetX MNXR53361

2. 2-methylbutanoyl-CoA[acyl-carrier-protein] transferase (2MBCOATA), EC 2.3.1.180
   2-methylbutanoyl-CoA(4-) + acyl carrier protein <=> 2-methylbutanoyl-ACP,2-methylbutyryl-ACP + CoA  (cytosol)
   Genes: WP_002448827.1 or SEVCU122_RS09720
   MetaNetX MNXR53357

3. 12-methyl-tetra-decanoyl-ACP[acyl-carrier-protein] transferase (AIPDCOATA), EC 2.3.1.180
   12-methyl-tetra-decanoyl-ACP + CoA <=> acyl carrier protein + fa4coa,Anteiso-C15:0 CoA Anteisopentadecanoyl-CoA  (cytosol)
   Genes: SEVCU122_RS09720 or WP_002448827.1
   MetaNetX MNXR53360

4. 2-methylpropionyl-CoA[acyl-carrier-protein] transferase (IBCOATA), EC 2.3.1.180
   acyl carrier protein + isobutyryl-CoA(4-) <=> 2-methylpropionyl-ACP,isobutyryl-ACP + CoA  (cytosol)
   Genes: SEVCU122_RS09720 or WP_002448827.1
   MetaNetX MNXR53359

5. 14-methyl-pentadecanoyl-ACP[acyl-carrier-protein] transferase (IHDCOATA), EC 2.3.1.180
   14-methyl-pentadecanoyl-ACP + CoA <=> acyl carrier protein + fa6coa,Iso-C16:0 CoA Isohexadecanoyl-CoA  (cytosol)
   Genes: SEVCU122_RS09720 or WP_002448827.1
   MetaNetX MNXR53365

6. 15-methyl-hexa-decanoyl-ACP[acyl-carrier-protein] transferase (IHPDCOATA), EC 2.3.1.180
   15-methyl-hexa-decanoyl-ACP + CoA <=> acyl carrier protein + fa11coa, Iso-C17:0 CoA Isoheptadecanoyl-CoA  (cytosol)
   Genes: SEVCU122_RS09720 or WP_002448827.1
   MetaNetX MNXR53363

7. 13-methyl-tetra-decanoyl-ACP[acyl-carrier-protein] transferase (IPDCOATA), EC 2.3.1.180
   13-methyl-tetra-decanoyl-ACP + CoA <=> acyl carrier protein + fa3coa,Iso-C15:0 CoA Isopentadecanoyl-CoA  (cytosol)
   Genes: WP_002448827.1 or SEVCU122_RS09720
   MetaNetX MNXR53362

8. 12-methyl-tridecanoyl-ACP[acyl-carrier-protein] transferase (ITDCOATA), EC 2.3.1.180
   12-methyl-tridecanoyl-ACP + CoA <=> acyl carrier protein + fa1coa,Iso-C14:0 CoA Isotetradecanoyl-CoA  (cytosol)
   Genes: WP_002448827.1 or SEVCU122_RS09720
   MetaNetX MNXR53364

9. 3-methylbutanoyl-CoA[acyl-carrier-protein] transferase (IVCOATA), EC 2.3.1.180
   acyl carrier protein + Isovaleryl-CoA <=> 3-methylbutanoyl-ACP,isovaleryl-ACP + CoA  (cytosol)
   Genes: WP_002448827.1 or SEVCU122_RS09720
   MetaNetX MNXR53358

10. hexadecanoyl-ACP[acyl-carrier-protein] transferase (PMTCOATA), EC 2.3.1.180
   CoA + Palmitoyl-ACP (n-C16:0ACP) <=> acyl carrier protein + Palmitoyl-CoA (n-C16:0CoA)  (cytosol)
   Genes: WP_002448827.1 or SEVCU122_RS09720
   MetaNetX MNXR78083

11. stearyl-ACP[acyl-carrier-protein] transferase (STCOATA), EC 2.3.1.180
   CoA + Octadecanoyl-ACP (n-C18:0ACP) <=> acyl carrier protein + Stearoyl-CoA (n-C18:0CoA)  (cytosol)
   Genes: SEVCU122_RS09720 or WP_002448827.1
   MetaNetX MNXR53368

12. tetradecanoyl-ACP[acyl-carrier-protein] transferase (TDCOATA), EC 2.3.1.180
   CoA + Myristoyl-ACP (n-C14:0ACP) <=> acyl carrier protein + Tetradecanoyl-CoA (n-C14:0CoA)  (cytosol)
   Genes: SEVCU122_RS09720 or WP_002448827.1
   MetaNetX MNXR53366

13. myristoyl-1-acylglycerol-3-phosphate O-acyltransferase (ACOAAGPAT140), EC 2.3.1.51
   1-tetradecanoyl-sn-glycerol 3-phosphate + Tetradecanoyl-CoA (n-C14:0CoA) => CoA + 1,2-ditetradecanoyl-sn-glycerol 3-phosphate  (cytosol)
   Genes: SEVCU122_RS00600 or EGX58_RS09440 [WP_002448288.1]
   MetaNetX MNXR94333

14. CDP-diacylglycerol synthetase (n-C14:0) (DASYN140), EC 2.7.7.41
   CTP + H+ + 1,2-ditetradecanoyl-sn-glycerol 3-phosphate => CDP-1,2-ditetradecanoylglycerol + Diphosphate  (cytosol)
   Genes: EGX58_RS00480 [WP_002448762.1] or SEVCU122_RS09565
   MetaNetX MNXR82152

15. Phosphatidylglycerol synthase (n-C14:0) (PGSA140), EC 2.7.8.5
   CDP-1,2-ditetradecanoylglycerol + Glycerol 3-phosphate => CMP + H+ + Phosphatidylglycerophosphate (ditetradecanoyl, n-C14:0)  (cytosol)
   Genes: pgsA [WP_002448865.1] or SEVCU122_RS09455
   MetaNetX MNXR69693

16. stearoyl-1-acylglycerol-3-phosphate O-acyltransferase (ACOAAGPAT180), EC 2.3.1.51
   1-octadecanoyl-sn-glycerol 3-phosphate + Stearoyl-CoA (n-C18:0CoA) => CoA + 1,2-dioctadecanoyl-sn-glycerol 3-phosphate  (cytosol)
   Genes: SEVCU122_RS00600 or EGX58_RS09440 [WP_002448288.1]
   MetaNetX MNXR94334

17. CDP-diacylglycerol synthetase (n-C18:0) (DASYN180), EC 2.7.7.41
   CTP + H+ + 1,2-dioctadecanoyl-sn-glycerol 3-phosphate => CDP-1,2-dioctadecanoylglycerol + Diphosphate  (cytosol)
   Genes: EGX58_RS00480 [WP_002448762.1] or SEVCU122_RS09565
   MetaNetX MNXR82154

18. Phosphatidylglycerol synthase (n-C18:0) (PGSA180), EC 2.7.8.5
   CDP-1,2-dioctadecanoylglycerol + Glycerol 3-phosphate => CMP + H+ + Phosphatidylglycerophosphate (dioctadecanoyl, n-C18:0)  (cytosol)
   Genes: pgsA [WP_002448865.1] or SEVCU122_RS09455
   MetaNetX MNXR69698

19. phosphatidylglycerol phosphate phosphatase (n-C18:0) (PGPP180), EC 3.1.3.27
   H2O + Phosphatidylglycerophosphate (dioctadecanoyl, n-C18:0) => Phosphatidylglycerol (dioctadecanoyl, n-C18:0) + phosphate  (cytosol)
   MetaNetX MNXR69686

20. stearoyl-cardiolipin synthase (CLPNS180), EC 2.7.8.-
   2 Phosphatidylglycerol (dioctadecanoyl, n-C18:0) <=> cardiolipin (tetraoctadecanoyl, n-C18:0) + Glycerol  (cytosol)
   Genes: SEVCU122_RS02090
   MetaNetX MNXR80555

21. myristoyl-cardiolipin synthase (CLPNS140), EC 2.7.8.-
   2 Phosphatidylglycerol (ditetradecanoyl, n-C14:0) <=> cardiolipin (tetratetradecanoyl, n-C14:0) + Glycerol  (cytosol)
   Genes: SEVCU122_RS02090
   MetaNetX MNXR94338

22. palmitoyl-cardiolipin synthase (CLPNS160), EC 2.7.8.-
   2 Phosphatidylglycerol (dihexadecanoyl, n-C16:0) <=> cardiolipin (tetrahexadecanoyl, n-C16:0) + Glycerol  (cytosol)
   Genes: SEVCU122_RS02090
   MetaNetX MNXR80553

23. anteisopentadecanoyl-cardiolipin synthase (CLPNSAI15), EC 2.7.8.-
   2 Phosphatidylglycerol (12-methyl-tetradecanoyl, anteiso-C15) <=> cardiolipin (12-methyl-tetradecanoyl, anteiso-C15) + Glycerol  (cytosol)
   Genes: SEVCU122_RS02090
   MetaNetX MNXR80560

24. anteisoheptadecanoyl-cardiolipin synthase (CLPNSAI17), EC 2.7.8.-
   2 Phosphatidylglycerol (14-methyl-hexadecanoyl, anteiso-C17) <=> cardiolipin (14-methyl-hexadecanoyl, anteiso-C17) + Glycerol  (cytosol)
   Genes: SEVCU122_RS02090
   MetaNetX MNXR80557

25. isotetradecanoyl-cardiolipin synthase (CLPNSI14), EC 2.7.8.-
   2 Phosphatidylglycerol (12-methyltridecanoyl, iso-C14) <=> cardiolipin (12-methyl-tridecanoyl, iso-C14) + Glycerol  (cytosol)
   Genes: SEVCU122_RS02090
   MetaNetX MNXR80558

26. isopentadecanoyl-cardiolipin synthase (CLPNSI15), EC 2.7.8.-
   2 Phosphatidylglycerol (13-methyltetradecanoyl, iso-C15) <=> cardiolipin (13-methyl-tetradecanoyl, iso-C15) + Glycerol  (cytosol)
   Genes: SEVCU122_RS02090
   MetaNetX MNXR80559

27. isohexadecanoyl-cardiolipin synthase (CLPNSI16), EC 2.7.8.-
   2 Phosphatidylglycerol (14-methylpentadecanoyl, iso-C16) <=> cardiolipin (14-methyl-pentadecanoyl, iso-C16) + Glycerol  (cytosol)
   Genes: SEVCU122_RS02090
   MetaNetX MNXR80561

28. isoheptadecanoyl-cardiolipin synthase (CLPNSI17), EC 2.7.8.-
   2 Phosphatidylglycerol (15-methyl-hexadecanoyl, iso-C17) <=> cardiolipin (15-methyl-hexadecanoyl, iso-C17) + Glycerol  (cytosol)
   Genes: SEVCU122_RS02090
   MetaNetX MNXR80556

29. Glycerol Kinase (GLYK), EC 2.7.1.30
   ATP + Glycerol => ADP + Glycerol 3-phosphate + H+  (cytosol)
   Genes: glpK [WP_002448786.1] or SEVCU122_RS09370
   Rhea 21647; KEGG R00847; MetaNetX MNXR100348

30. glycerol-3-phosphate acyltransferase (C12:0) (G3PAT120), EC 2.3.1.15
   Dodecanoyl-ACP (n-C12:0ACP) + Glycerol 3-phosphate => 1-acyl-sn-glycerol 3-phosphate(2-) + acyl carrier protein  (cytosol)
   Genes: SEVCU122_RS09725 and SEVCU122_RS06885
   MetaNetX MNXR55513

31. 1-tetradecanoyl-sn-glycerol 3-phosphate O-acyltransferase (n-C12:0) (AGPAT120), EC 2.3.1.51
   1-acyl-sn-glycerol 3-phosphate(2-) + Dodecanoyl-ACP (n-C12:0ACP) => acyl carrier protein + 1,2-didodecanoyl-sn-glycerol 3-phosphate  (cytosol)
   Genes: EGX58_RS09440 [WP_002448288.1] or SEVCU122_RS00600
   MetaNetX MNXR68311

32. CDP-diacylglycerol synthetase (n-C12:0) (DASYN120), EC 2.7.7.41
   CTP + H+ + 1,2-didodecanoyl-sn-glycerol 3-phosphate => CDP-1,2-didodecanoylglycerol + Diphosphate  (cytosol)
   Genes: SEVCU122_RS09565 or EGX58_RS00480 [WP_002448762.1]
   MetaNetX MNXR68647

33. Phosphatidylglycerol synthase (n-C12:0) (PGSA120), EC 2.7.8.5
   CDP-1,2-didodecanoylglycerol + Glycerol 3-phosphate => CMP + H+ + Phosphatidylglycerophosphate (didodecanoyl, n-C12:0)  (cytosol)
   Genes: SEVCU122_RS09455 or pgsA [WP_002448865.1]
   MetaNetX MNXR69692

34. Lysophospholipase L1 (2-acylglycerophosphotidate, n-C12:0) (LPLIPAL1A120), EC 3.1.1.5
   1-acyl-sn-glycerol 3-phosphate(2-) + H2O => laurate + Glycerol 3-phosphate + H+  (cytosol)
   Genes: SEVCU122_RS05730 or SEVCU122_RS09360 or EGX58_RS09275 [WP_002449637.1] or WP_002448832.1
   MetaNetX MNXR3269

35. glycerol-3-phosphate acyltransferase (C14:0) (G3PAT140), EC 2.3.1.15
   Glycerol 3-phosphate + Myristoyl-ACP (n-C14:0ACP) => 1-tetradecanoyl-sn-glycerol 3-phosphate + acyl carrier protein  (cytosol)
   Genes: SEVCU122_RS09725 and SEVCU122_RS06885
   MetaNetX MNXR69065

36. 1-tetradecanoyl-sn-glycerol 3-phosphate O-acyltransferase (n-C14:0) (AGPAT140), EC 2.3.1.51
   1-tetradecanoyl-sn-glycerol 3-phosphate + Myristoyl-ACP (n-C14:0ACP) => acyl carrier protein + 1,2-ditetradecanoyl-sn-glycerol 3-phosphate  (cytosol)
   Genes: SEVCU122_RS00600 or EGX58_RS09440 [WP_002448288.1]
   MetaNetX MNXR81582

37. Lysophospholipase L1 (2-acylglycerophosphotidate, n-C14:0) (LPLIPAL1A140), EC 3.1.1.5
   1-tetradecanoyl-sn-glycerol 3-phosphate + H2O => Glycerol 3-phosphate + H+ + tetradecanoate (n-C14:0)  (cytosol)
   Genes: WP_002448832.1 or EGX58_RS09275 [WP_002449637.1] or SEVCU122_RS09360 or SEVCU122_RS05730
   MetaNetX MNXR3270

38. glycerol-3-phosphate acyltransferase (C14:1) (G3PAT141), EC 2.3.1.15
   Glycerol 3-phosphate + cis-tetradec-7-enoyl-[acyl-carrier protein] (n-C14:1) => 1-tetradec-7-enoyl-sn-glycerol 3-phosphate + acyl carrier protein  (cytosol)
   Genes: SEVCU122_RS06885 and SEVCU122_RS09725
   MetaNetX MNXR69066

39. 1-tetradec-7-enoyl-sn-glycerol 3-phosphate O-acyltransferase (n-C14:1) (AGPAT141), EC 2.3.1.51
   1-tetradec-7-enoyl-sn-glycerol 3-phosphate + cis-tetradec-7-enoyl-[acyl-carrier protein] (n-C14:1) => acyl carrier protein + 1,2-ditetradec-7-enoyl-sn-glycerol 3-phosphate  (cytosol)
   Genes: SEVCU122_RS00600 or EGX58_RS09440 [WP_002448288.1]
   MetaNetX MNXR68313

40. CDP-diacylglycerol synthetase (n-C14:1) (DASYN141), EC 2.7.7.41
   CTP + H+ + 1,2-ditetradec-7-enoyl-sn-glycerol 3-phosphate => CDP-1,2-ditetradec-7-enoylglycerol + Diphosphate  (cytosol)
   Genes: SEVCU122_RS09565 or EGX58_RS00480 [WP_002448762.1]
   MetaNetX MNXR68649

41. Phosphatidylglycerol synthase (n-C14:1) (PGSA141), EC 2.7.8.5
   CDP-1,2-ditetradec-7-enoylglycerol + Glycerol 3-phosphate => CMP + H+ + Phosphatidylglycerophosphate (ditetradec-7-enoyl, n-C14:1)  (cytosol)
   Genes: pgsA [WP_002448865.1] or SEVCU122_RS09455
   MetaNetX MNXR69694

42. Lysophospholipase L1 (2-acylglycerophosphotidate, n-C14:1) (LPLIPAL1A141), EC 3.1.1.5
   1-tetradec-7-enoyl-sn-glycerol 3-phosphate + H2O => Glycerol 3-phosphate + H+ + tetradecenoate (n-C14:1)  (cytosol)
   Genes: EGX58_RS09275 [WP_002449637.1] or WP_002448832.1 or SEVCU122_RS09360 or SEVCU122_RS05730
   MetaNetX MNXR69333

43. glycerol-3-phosphate acyltransferase (C16:0) (G3PAT160), EC 2.3.1.15
   Glycerol 3-phosphate + Palmitoyl-ACP (n-C16:0ACP) => 1-hexadecanoyl-sn-glycerol 3-phosphate + acyl carrier protein  (cytosol)
   Genes: SEVCU122_RS06885 and SEVCU122_RS09725
   MetaNetX MNXR69067

44. palmitoyl-1-acylglycerol-3-phosphate O-acyltransferase (ACOAAGPAT160), EC 2.3.1.51
   1-hexadecanoyl-sn-glycerol 3-phosphate + Palmitoyl-CoA (n-C16:0CoA) => CoA + 1,2-dihexadecanoyl-sn-glycerol 3-phosphate  (cytosol)
   Genes: SEVCU122_RS00600 or EGX58_RS09440 [WP_002448288.1]
   MetaNetX MNXR94332

45. CDP-diacylglycerol synthetase (n-C16:0) (DASYN160), EC 2.7.7.41
   CTP + H+ + 1,2-dihexadecanoyl-sn-glycerol 3-phosphate => CDP-1,2-dihexadecanoylglycerol + Diphosphate  (cytosol)
   Genes: SEVCU122_RS09565 or EGX58_RS00480 [WP_002448762.1]
   MetaNetX MNXR82153

46. Phosphatidylglycerol synthase (n-C16:0) (PGSA160), EC 2.7.8.5
   CDP-1,2-dihexadecanoylglycerol + Glycerol 3-phosphate => CMP + H+ + Phosphatidylglycerophosphate (dihexadecanoyl, n-C16:0)  (cytosol)
   Genes: SEVCU122_RS09455 or pgsA [WP_002448865.1]
   MetaNetX MNXR69695

47. 1-hexadecanoyl-sn-glycerol 3-phosphate O-acyltransferase (n-C16:0) (AGPAT160), EC 2.3.1.51
   1-hexadecanoyl-sn-glycerol 3-phosphate + Palmitoyl-ACP (n-C16:0ACP) => acyl carrier protein + 1,2-dihexadecanoyl-sn-glycerol 3-phosphate  (cytosol)
   Genes: EGX58_RS09440 [WP_002448288.1] or SEVCU122_RS00600
   MetaNetX MNXR81583

48. Lysophospholipase L1 (2-acylglycerophosphotidate, n-C16:0) (LPLIPAL1A160), EC 3.1.1.5
   1-hexadecanoyl-sn-glycerol 3-phosphate + H2O => Glycerol 3-phosphate + H+ + Hexadecanoate (n-C16:0)  (cytosol)
   Genes: SEVCU122_RS05730 or SEVCU122_RS09360 or WP_002448832.1 or EGX58_RS09275 [WP_002449637.1]
   MetaNetX MNXR69334

49. glycerol-3-phosphate acyltransferase (C16:1) (G3PAT161), EC 2.3.1.15
   Glycerol 3-phosphate + cis-hexadec-9-enoyl-[acyl-carrier protein] (n-C16:1) => 1-hexadec-9-enoyl-sn-glycerol 3-phosphate + acyl carrier protein  (cytosol)
   Genes: SEVCU122_RS06885 and SEVCU122_RS09725
   MetaNetX MNXR82925

50. 1-hexadec-7-enoyl-sn-glycerol 3-phosphate O-acyltransferase (n-C16:1) (AGPAT161), EC 2.3.1.51
   1-hexadec-9-enoyl-sn-glycerol 3-phosphate + cis-hexadec-9-enoyl-[acyl-carrier protein] (n-C16:1) => acyl carrier protein + 1,2-dihexadec-9-enoyl-sn-glycerol 3-phosphate  (cytosol)
   Genes: SEVCU122_RS00600 or EGX58_RS09440 [WP_002448288.1]
   MetaNetX MNXR81585

51. CDP-diacylglycerol synthetase (n-C16:1) (DASYN161), EC 2.7.7.41
   CTP + H+ + 1,2-dihexadec-9-enoyl-sn-glycerol 3-phosphate => CDP-1,2-dihexadec-9-enoylglycerol + Diphosphate  (cytosol)
   Genes: SEVCU122_RS09565 or EGX58_RS00480 [WP_002448762.1]
   MetaNetX MNXR68652

52. Phosphatidylglycerol synthase (n-C16:1) (PGSA161), EC 2.7.8.5
   CDP-1,2-dihexadec-9-enoylglycerol + Glycerol 3-phosphate => CMP + H+ + Phosphatidylglycerophosphate (dihexadec-9-enoyl, n-C16:1)  (cytosol)
   Genes: pgsA [WP_002448865.1] or SEVCU122_RS09455
   MetaNetX MNXR69697

53. Lysophospholipase L1 (2-acylglycerophosphotidate, n-C16:1) (LPLIPAL1A161), EC 3.1.1.5
   1-hexadec-9-enoyl-sn-glycerol 3-phosphate + H2O => Glycerol 3-phosphate + H+ + Hexadecenoate (n-C16:1)  (cytosol)
   Genes: SEVCU122_RS09360 or EGX58_RS09275 [WP_002449637.1] or WP_002448832.1 or SEVCU122_RS05730
   MetaNetX MNXR80380

54. glycerol-3-phosphate acyltransferase (C18:0) (G3PAT180), EC 2.3.1.15
   Glycerol 3-phosphate + Octadecanoyl-ACP (n-C18:0ACP) => 1-octadecanoyl-sn-glycerol 3-phosphate + acyl carrier protein  (cytosol)
   Genes: SEVCU122_RS09725 and SEVCU122_RS06885
   MetaNetX MNXR82926

55. 1-octadecanoyl-sn-glycerol 3-phosphate O-acyltransferase (n-C18:0) (AGPAT180), EC 2.3.1.51
   1-octadecanoyl-sn-glycerol 3-phosphate + Octadecanoyl-ACP (n-C18:0ACP) => acyl carrier protein + 1,2-dioctadecanoyl-sn-glycerol 3-phosphate  (cytosol)
   Genes: SEVCU122_RS00600 or EGX58_RS09440 [WP_002448288.1]
   MetaNetX MNXR81586

56. Lysophospholipase L1 (2-acylglycerophosphotidate, n-C18:0) (LPLIPAL1A180), EC 3.1.1.5
   1-octadecanoyl-sn-glycerol 3-phosphate + H2O => Glycerol 3-phosphate + H+ + octadecanoate (n-C18:0)  (cytosol)
   Genes: EGX58_RS09275 [WP_002449637.1] or WP_002448832.1 or SEVCU122_RS09360 or SEVCU122_RS05730
   MetaNetX MNXR69336

57. glycerol-3-phosphate acyltransferase (C18:1) (G3PAT181), EC 2.3.1.15
   Glycerol 3-phosphate + cis-octadec-11-enoyl-[acyl-carrier protein] (n-C18:1) => 1-octadec-11-enoyl-sn-glycerol 3-phosphate + acyl carrier protein  (cytosol)
   Genes: SEVCU122_RS09725 and SEVCU122_RS06885
   MetaNetX MNXR82928

58. 1-octadec-7-enoyl-sn-glycerol 3-phosphate O-acyltransferase (n-C18:1) (AGPAT181), EC 2.3.1.51
   1-octadec-11-enoyl-sn-glycerol 3-phosphate + cis-octadec-11-enoyl-[acyl-carrier protein] (n-C18:1) => acyl carrier protein + 1,2-dioctadec-11-enoyl-sn-glycerol 3-phosphate  (cytosol)
   Genes: EGX58_RS09440 [WP_002448288.1] or SEVCU122_RS00600
   MetaNetX MNXR81588

59. CDP-diacylglycerol synthetase (n-C18:1) (DASYN181), EC 2.7.7.41
   CTP + H+ + 1,2-dioctadec-11-enoyl-sn-glycerol 3-phosphate => CDP-1,2-dioctadec-11-enoylglycerol + Diphosphate  (cytosol)
   Genes: SEVCU122_RS09565 or EGX58_RS00480 [WP_002448762.1]
   MetaNetX MNXR68654

60. Phosphatidylglycerol synthase (n-C18:1) (PGSA181), EC 2.7.8.5
   CDP-1,2-dioctadec-11-enoylglycerol + Glycerol 3-phosphate => CMP + H+ + Phosphatidylglycerophosphate (dioctadec-11-enoyl, n-C18:1)  (cytosol)
   Genes: SEVCU122_RS09455 or pgsA [WP_002448865.1]
   MetaNetX MNXR69699

61. Lysophospholipase L1 (2-acylglycerophosphotidate, n-C18:1) (LPLIPAL1A181), EC 3.1.1.5
   1-octadec-11-enoyl-sn-glycerol 3-phosphate + H2O => Glycerol 3-phosphate + H+ + octadecenoate (n-C18:1)  (cytosol)
   Genes: SEVCU122_RS05730 or EGX58_RS09275 [WP_002449637.1] or WP_002448832.1 or SEVCU122_RS09360
   MetaNetX MNXR69337

62. anteisopentadecanoyl-glycerol-3-phosphate O-acyltransferase (G3PATAI15), EC 2.3.1.15
   fa4coa,Anteiso-C15:0 CoA Anteisopentadecanoyl-CoA + Glycerol 3-phosphate + H+ => 1-anteisopentadecanoyl-sn-glycerol 3-phosphate (12-methyl-tetradecanoyl, anteiso-C15) + CoA  (cytosol)
   Genes: SEVCU122_RS06885 and SEVCU122_RS09725
   MetaNetX MNXR28666

63. anteisopentadecanoyl-1-acylglycerol-3-phosphate O-acyltransferase (ACOAAGPATAI15), EC 2.3.1.51
   1-anteisopentadecanoyl-sn-glycerol 3-phosphate (12-methyl-tetradecanoyl, anteiso-C15) + fa4coa,Anteiso-C15:0 CoA Anteisopentadecanoyl-CoA => CoA + H+ + 1,2-dianteisopentadecanoyl-sn-glycerol 3-phosphate (12-methyl-tetradecanoyl, anteiso-C15)  (cytosol)
   Genes: EGX58_RS09440 [WP_002448288.1] or SEVCU122_RS00600
   MetaNetX MNXR28675

64. anteisopentadecanoyl-phosphatidate cytidylyltransferase (DASYNAI15), EC 2.7.7.41
   CTP + H+ + 1,2-dianteisopentadecanoyl-sn-glycerol 3-phosphate (12-methyl-tetradecanoyl, anteiso-C15) => CDP-1,2-dianteisopentadecanoylglycerol (12-methyl-tetradecanoyl, anteiso-C15) + Diphosphate  (cytosol)
   Genes: SEVCU122_RS09565 or EGX58_RS00480 [WP_002448762.1]
   MetaNetX MNXR80505

65. anteisopentadecanoyl-CDPdiacylglycerolsn-glycerol-3-phosphate 3-phosphatidyltransferase (PGSAAI15), EC 2.7.8.5
   CDP-1,2-dianteisopentadecanoylglycerol (12-methyl-tetradecanoyl, anteiso-C15) + Glycerol 3-phosphate => CMP + H+ + Phosphatidylglycerophosphate (12-methyl-tetradecanoyl, anteiso-C15)  (cytosol)
   Genes: SEVCU122_RS09455 or pgsA [WP_002448865.1]
   MetaNetX MNXR28720

66. anteisoheptadecanoyl-glycerol-3-phosphate O-acyltransferase (G3PATAI17), EC 2.3.1.15
   fa12coa,Anteiso-C17:0 CoA Anteisoheptadecanoyl-CoA + Glycerol 3-phosphate => 1-anteisoheptadecanoyl-sn-glycerol 3-phosphate (14-methyl-hexadecanoyl, anteiso-C17) + CoA  (cytosol)
   Genes: SEVCU122_RS09725 and SEVCU122_RS06885
   MetaNetX MNXR28663

67. anteisoheptadecanoyl-1-acylglycerol-3-phosphate O-acyltransferase (ACOAAGPATAI17), EC 2.3.1.51
   1-anteisoheptadecanoyl-sn-glycerol 3-phosphate (14-methyl-hexadecanoyl, anteiso-C17) + fa12coa,Anteiso-C17:0 CoA Anteisoheptadecanoyl-CoA => CoA + 1,2-dianteisoheptadecanoyl-sn-glycerol 3-phosphate (14-methyl-hexadecanoyl, anteiso-C17)  (cytosol)
   Genes: EGX58_RS09440 [WP_002448288.1] or SEVCU122_RS00600
   MetaNetX MNXR28671

68. anteisoheptadecanoyl-phosphatidate cytidylyltransferase (DASYNAI17), EC 2.7.7.41
   CTP + H+ + 1,2-dianteisoheptadecanoyl-sn-glycerol 3-phosphate (14-methyl-hexadecanoyl, anteiso-C17) => CDP-1,2-dianteisoheptadecanoylglycerol (14-methyl-hexadecanoyl, anteiso-C17) + Diphosphate  (cytosol)
   Genes: EGX58_RS00480 [WP_002448762.1] or SEVCU122_RS09565
   MetaNetX MNXR80502

69. anteisoheptadecanoyl-CDPdiacylglycerolsn-glycerol-3-phosphate 3-phosphatidyltransferase (PGSAAI17), EC 2.7.8.5
   CDP-1,2-dianteisoheptadecanoylglycerol (14-methyl-hexadecanoyl, anteiso-C17) + Glycerol 3-phosphate => CMP + H+ + Phosphatidylglycerophosphate (14-methyl-hexadecanoyl, anteiso-C17)  (cytosol)
   Genes: pgsA [WP_002448865.1] or SEVCU122_RS09455
   MetaNetX MNXR28717

70. anteisoheptadecanoyl-Phosphatidylglycerophosphate phosphohydrolase (PGPPAI17), EC 3.1.3.27
   H2O + Phosphatidylglycerophosphate (14-methyl-hexadecanoyl, anteiso-C17) => Phosphatidylglycerol (14-methyl-hexadecanoyl, anteiso-C17) + phosphate  (cytosol)
   MetaNetX MNXR28723

71. anteisoheptadecanoyl-CDPdiacylglycerol-serine O-phosphatidyltransferase (PSSAAI17), EC 2.7.8.8
   CDP-1,2-dianteisoheptadecanoylglycerol (14-methyl-hexadecanoyl, anteiso-C17) + L-serine => CMP + H+ + Phosphatidylserine (14-methyl-hexadecanoyl, anteiso-C17)  (cytosol)
   MetaNetX MNXR28684

72. anteisoheptadecanoyl-phosphatidylserine decarboxylase (PSDAI17), EC 4.1.1.65
   H+ + Phosphatidylserine (14-methyl-hexadecanoyl, anteiso-C17) => CO2 + Phosphatidylethanolamine (14-methyl-hexadecanoyl, anteiso-C17)  (cytosol)
   MetaNetX MNXR28690

73. anteisoheptadecanoyl-phosphatidic acid phosphatase (PAAI17P), EC 3.1.3.4
   H2O + 1,2-dianteisoheptadecanoyl-sn-glycerol 3-phosphate (14-methyl-hexadecanoyl, anteiso-C17) => 1,2-Dianteisoheptadecanoyl-sn-glycerol + phosphate  (cytosol)
   MetaNetX MNXR28696

74. anteisoheptadecanoyl-UDP-glucosyltransferase (monoglucosyl) (AIHDUDPMG)
   1,2-Dianteisoheptadecanoyl-sn-glycerol + UDPglucose <=> H+ + Monoglucosyl-1,2 dianteisoheptadecanoylglycerol + UDP  (cytosol)
   Genes: SEVCU122_RS04455
   MetaNetX MNXR80529

75. anteisoheptadecanoyl-UDP-glucosyltransferase (diglucosyl) (AIHDUPDG)
   Monoglucosyl-1,2 dianteisoheptadecanoylglycerol + UDPglucose <=> Diglucosyl-1,2 dianteisoheptadecanoylglycerol + H+ + UDP  (cytosol)
   Genes: SEVCU122_RS04455
   MetaNetX MNXR80520

76. anteisoheptadecanoyl-Diacylglycerol kinase (IAHDGK), EC 2.7.1.107
   1,2-Dianteisoheptadecanoyl-sn-glycerol + ATP => ADP + H+ + 1,2-dianteisoheptadecanoyl-sn-glycerol 3-phosphate (14-methyl-hexadecanoyl, anteiso-C17)  (cytosol)
   Genes: SEVCU122_RS07810 or EGX58_RS10145 [WP_037554417.1] or WP_002450025.1
   MetaNetX MNXR28711

77. isotetradecanoyl-glycerol-3-phosphate O-acyltransferase (G3PATI14), EC 2.3.1.15
   Glycerol 3-phosphate + H+ + fa1coa,Iso-C14:0 CoA Isotetradecanoyl-CoA => 1-isotetradecanoyl-sn-glycerol 3-phosphate (12-methyl-tridecanoyl, iso-C14) + CoA  (cytosol)
   Genes: SEVCU122_RS09725 and SEVCU122_RS06885
   MetaNetX MNXR28664

78. isotetradecanoyl-1-acylglycerol-3-phosphate O-acyltransferase (ACOAAGPATI14), EC 2.3.1.51
   1-isotetradecanoyl-sn-glycerol 3-phosphate (12-methyl-tridecanoyl, iso-C14) + fa1coa,Iso-C14:0 CoA Isotetradecanoyl-CoA => CoA + H+ + 1,2-diisotetradecanoyl-sn-glycerol 3-phosphate (12-methyl-tridecanoyl, iso-C14)  (cytosol)
   Genes: SEVCU122_RS00600 or EGX58_RS09440 [WP_002448288.1]
   MetaNetX MNXR28673

79. isotetradecanoyl-phosphatidate cytidylyltransferase (DASYNI14), EC 2.7.7.41
   CTP + H+ + 1,2-diisotetradecanoyl-sn-glycerol 3-phosphate (12-methyl-tridecanoyl, iso-C14) => CDP-1,2-diisotetradecanoylglycerol (12-methyl-tridecanoyl, iso-C14) + Diphosphate  (cytosol)
   Genes: EGX58_RS00480 [WP_002448762.1] or SEVCU122_RS09565
   MetaNetX MNXR80503

80. isotetradecanoyl-CDPdiacylglycerolsn-glycerol-3-phosphate 3-phosphatidyltransferase (PGSAI14), EC 2.7.8.5
   CDP-1,2-diisotetradecanoylglycerol (12-methyl-tridecanoyl, iso-C14) + Glycerol 3-phosphate => CMP + H+ + Phosphatidylglycerophosphate (12-methyltridecanoyl, iso-C14)  (cytosol)
   Genes: SEVCU122_RS09455 or pgsA [WP_002448865.1]
   MetaNetX MNXR28718

81. isopentadecanoyl-glycerol-3-phosphate O-acyltransferase (G3PATI15), EC 2.3.1.15
   Glycerol 3-phosphate + H+ + fa3coa,Iso-C15:0 CoA Isopentadecanoyl-CoA => 1-isopentadecanoyl-sn-glycerol 3-phosphate (13-methyl-tetradecanoyl, iso-C15) + CoA  (cytosol)
   Genes: SEVCU122_RS06885 and SEVCU122_RS09725
   MetaNetX MNXR28665

82. isopentadecanoyl-1-acylglycerol-3-phosphate O-acyltransferase (ACOAAGPATI15), EC 2.3.1.51
   1-isopentadecanoyl-sn-glycerol 3-phosphate (13-methyl-tetradecanoyl, iso-C15) + fa3coa,Iso-C15:0 CoA Isopentadecanoyl-CoA => CoA + H+ + 1,2-diisopentadecanoyl-sn-glycerol 3-phosphate (13-methyl-tetradecanoyl, iso-C15)  (cytosol)
   Genes: EGX58_RS09440 [WP_002448288.1] or SEVCU122_RS00600
   MetaNetX MNXR28674

83. isopentadecanoyl-phosphatidate cytidylyltransferase (DASYNI15), EC 2.7.7.41
   CTP + H+ + 1,2-diisopentadecanoyl-sn-glycerol 3-phosphate (13-methyl-tetradecanoyl, iso-C15) => CDP-1,2-diisopentadecanoylglycerol (13-methyl-tetradecanoyl, iso-C15) + Diphosphate  (cytosol)
   Genes: SEVCU122_RS09565 or EGX58_RS00480 [WP_002448762.1]
   MetaNetX MNXR80504

84. isopentadecanoyl-CDPdiacylglycerolsn-glycerol-3-phosphate 3-phosphatidyltransferase (PGSAI15), EC 2.7.8.5
   CDP-1,2-diisopentadecanoylglycerol (13-methyl-tetradecanoyl, iso-C15) + Glycerol 3-phosphate => CMP + H+ + Phosphatidylglycerophosphate (13-methyltetradecanoyl, iso-C15)  (cytosol)
   Genes: SEVCU122_RS09455 or pgsA [WP_002448865.1]
   MetaNetX MNXR28719

85. isohexadecanoyl-glycerol-3-phosphate O-acyltransferase (G3PATI16), EC 2.3.1.15
   Glycerol 3-phosphate + H+ + fa6coa,Iso-C16:0 CoA Isohexadecanoyl-CoA => 1-isohexadecanoyl-sn-glycerol 3-phosphate (14-methyl-pentadecanoyl, iso-C16) + CoA  (cytosol)
   Genes: SEVCU122_RS06885 and SEVCU122_RS09725
   MetaNetX MNXR28667